Path2Models BMID000000142031: Glyoxylate and dicarboxylate metabolism
Organism: Mycobacterium canettii (strain CIPT 140010059)
19 reactions and 51 genes.
The model assigns no subsystems; reactions are grouped by the KEGG pathway of their KEGG reaction, so a group may be only a fragment of its pathway. Arrows are two-way because the pipeline did not curate directions.

1. isocitrate hydro-lyase (cis-aconitate-forming), EC 4.2.1.3
   H2O + cis-aconitate(3-) ⇌ isocitrate(3-)  (intracellular)
   Genes: acn
   KEGG R01900

2. isocitrate glyoxylate-lyase (succinate-forming), EC 4.1.3.1
   isocitrate(3-) ⇌ succinate(2-) + glyoxylate  (intracellular)
   Genes: aceA or MCAN_19321
   KEGG R00479

3. acetyl-CoA:glyoxylate C-acetyltransferase (thioester-hydrolysing, carboxymethyl-forming), EC 2.3.3.9, 4.1.3.2
   H2O + acetyl-CoA(4-) + glyoxylate ⇌ H(+) + CoA + (S)-malate  (intracellular)
   Genes: MCAN_RS09675 or MetaCyc_GJCJ_1867_MONOMER
   KEGG R00472

4. (S)-malate:NAD+ oxidoreductase, EC 1.1.1.299, 1.1.1.37, 1.1.1.38
   H(+) + NADH(2-) + oxaloacetate ⇌ NAD(+) + (S)-malate  (intracellular)
   Genes: MCAN_RS06595 or MetaCyc_GJCJ_1262_MONOMER
   KEGG R00342

5. glycine synthase, EC 1.4.4.2, 1.8.1.4, 2.1.2.10
   glycine + (6S)-5,6,7,8-tetrahydrofolate + NAD(+) ⇌ NADH(2-) + CO(2) + NH4(+) + (6R)-5,10-methylenetetrahydrofolate  (intracellular)
   Genes: gcvH or gcvT or MetaCyc_GJCJ_1862_MONOMER
   KEGG R01221

6. oxalyl-CoA carboxy-lyase (formyl-CoA-forming), EC 4.1.1.8
   H(+) + oxalyl-CoA(5-) ⇌ CO(2) + formyl-CoA(4-)  (intracellular)
   Genes: oxc
   KEGG R01908

7. 5,10-Methylenetetrahydrofolate:glycine hydroxymethyltransferase, EC 2.1.2.1
   (6R)-5,10-methylenetetrahydrofolate + H2O + glycine ⇌ L-serine + (6S)-5,6,7,8-tetrahydrofolate  (intracellular)
   Genes: glyA or glyA or gcvT or MetaCyc_GJCJ_74_MONOMER or MetaCyc_GJCJ_1114_MONOMER
   KEGG R00945

8. L-Serine:glyoxylate aminotransferase, EC 2.6.1.45
   L-serine + glyoxylate ⇌ glycine + 3-hydroxypyruvate  (intracellular)
   Genes: glyA or glyA
   KEGG R00588

9. 10-Formyltetrahydrofolate amidohydrolase, EC 3.5.1.10
   H2O + 10-formyltetrahydrofolate(2-) ⇌ H(+) + formate + (6S)-5,6,7,8-tetrahydrofolate  (intracellular)
   Genes: purU or MetaCyc_GJCJ_3014_MONOMER
   KEGG R00944

10. L-Glutamate:ammonia ligase (ADP-forming), EC 6.3.1.2
   H(+) + L-glutamine zwitterion + ADP + phosphate ⇌ NH4(+) + ATP + L-glutamate  (intracellular)
   Genes: MCAN_RS09880 or glnA or MCAN_RS11755 or MCAN_RS15155 or MetaCyc_GJCJ_1908_MONOMER or MetaCyc_GJCJ_2259_MONOMER or MetaCyc_GJCJ_2261_MONOMER or MetaCyc_GJCJ_2910_MONOMER
   KEGG R00253

11. L-glutamate:ferredoxin oxidoreductase (transaminating), EC 1.4.7.1
   2 H(+) + 2 reduced ferredoxin + 2-oxoglutarate + L-glutamine zwitterion ⇌ 2 oxidized ferredoxin + 2 L-glutamate  (intracellular)
   Genes: MetaCyc_GJCJ_3919_MONOMER
   KEGG R00021

12. citrate hydro-lyase (cis-aconitate-forming), EC 4.2.1.3, 4.2.1.4
   H2O + cis-aconitate(3-) ⇌ citrate  (intracellular)
   Genes: acn or MetaCyc_GJCJ_1505_MONOMER
   KEGG R01325

13. acetyl-CoA:oxaloacetate C-acetyltransferase (thioester-hydrolysing), EC 2.3.3.1, 2.3.3.3, 4.1.3.7
   H2O + acetyl-CoA(4-) + oxaloacetate ⇌ H(+) + CoA + citrate  (intracellular)
   Genes: MCAN_RS04640 or MCAN_RS04680 or MCAN_RS06025 or citE or MCAN_RS16315 or MetaCyc_GJCJ_907_MONOMER or MetaCyc_GJCJ_1152_MONOMER
   KEGG R00351

14. Acetyl-CoA:acetyl-CoA C-acetyltransferase, EC 2.3.1.16, 2.3.1.9
   CoA + acetoacetyl-CoA(4-) ⇌ 2 acetyl-CoA(4-)  (intracellular)
   Genes: MCAN_RS01320 or MCAN_RS04495 or MCAN_RS04780 or MCAN_RS05705 or MCAN_RS06055 or MCAN_RS07060 or MCAN_RS09825 or MCAN_RS18555 or MCAN_RS18675 or fadA6
   KEGG R00238

15. ATP:(R)-glycerate 3-phosphotransferase, EC 2.7.1.31
   H(+) + 3-phospho-D-glycerate + ADP ⇌ D-glycerate + ATP  (intracellular)
   Genes: MCAN_RS11665
   KEGG R01514

16. (R)-Methylmalonyl-CoA CoA-carbonylmutase, EC 5.4.99.2
   succinyl-CoA(5-) ⇌ (R)-methylmalonyl-CoA(5-)  (intracellular)
   Genes: mutA or scpA
   KEGG R00833

17. Propanoyl-CoA:carbon-dioxide ligase (ADP-forming), EC 6.4.1.3
   H(+) + (S)-methylmalonyl-CoA(5-) + ADP + phosphate ⇌ ATP + bicarbonate + propionyl-CoA(4-)  (intracellular)
   Genes: MCAN_RS05115 or MCAN_RS17370
   KEGG R01859

18. D-Ribulose 1,5-bisphosphate oxygenase, EC 4.1.1.-, 4.1.1.39
   2 H(+) + 3-phospho-D-glycerate + 2-phosphonatoglycolate(3-) ⇌ D-ribulose 1,5-bisphosphate(4-) + dioxygen  (intracellular)
   Genes: MCAN_RS10850 or MCAN_RS14650
   KEGG R03140

19. (3R)-3-Hydroxybutanoyl-CoA hydro-lyase, EC 1.1.1.36, 4.2.1.55
   H2O + crotonoyl-CoA(4-) ⇌ (R)-3-hydroxybutanoyl-CoA(4-)  (intracellular)
   Genes: MetaCyc_GJCJ_681_MONOMER
   KEGG R03027

Genes: acn, MetaCyc_GJCJ_1505_MONOMER, MCAN_RS04640, MCAN_RS04680, MCAN_RS06025, citE, MCAN_RS16315, MetaCyc_GJCJ_907_MONOMER, MetaCyc_GJCJ_1152_MONOMER, MCAN_RS06595, MetaCyc_GJCJ_1262_MONOMER, MCAN_RS01320, MCAN_RS04495, MCAN_RS04780, MCAN_RS05705, MCAN_RS06055, MCAN_RS07060, MCAN_RS09825, MCAN_RS18555, MCAN_RS18675, fadA6, MCAN_RS09880, glnA, MCAN_RS11755, MCAN_RS15155, MetaCyc_GJCJ_1908_MONOMER, MetaCyc_GJCJ_2259_MONOMER, MetaCyc_GJCJ_2261_MONOMER, MetaCyc_GJCJ_2910_MONOMER, MCAN_RS11665, glyA, gcvT, MetaCyc_GJCJ_74_MONOMER, MetaCyc_GJCJ_1114_MONOMER, mutA, scpA, MCAN_RS05115, MCAN_RS17370, MCAN_RS09675, MetaCyc_GJCJ_1867_MONOMER, aceA, MCAN_19321, purU, MetaCyc_GJCJ_3014_MONOMER, oxc, gcvH, MetaCyc_GJCJ_1862_MONOMER, MCAN_RS10850, MCAN_RS14650, MetaCyc_GJCJ_681_MONOMER, MetaCyc_GJCJ_3919_MONOMER